# Lysine degradation - Pleurocapsa sp. PCC 7327
KEGG pathway plp00310
Organism: Pleurocapsa sp. PCC 7327 (Prokaryotes > Bacteria > Cyanobacteriota > Pleurocapsa)
Derived from the reference map by orthology, which does not show that the pathway is active here.
Class: Metabolism > Amino acid metabolism

## Reactions
5-Oxopentanoate <=> Glutarate. 5-Oxopentanoate + NAD+ + H2O <=> Glutarate + NADH + H+ (R02401, EC 1.2.1.20). Catalysed by succinate-semialdehyde dehydrogenase / glutarate-semialdehyde dehydrogenase: Ple7327_4244.
(S)-2-Hydroxyglutarate => 2-Oxoglutarate. (S)-2-Hydroxyglutarate + Quinone <=> 2-Oxoglutarate + Hydroquinone (R12217, EC 1.1.5.13). Catalysed by (S)-2-hydroxyglutarate dehydrogenase: Ple7327_1362.
Acetoacetyl-CoA => Acetyl-CoA. 2 Acetyl-CoA <=> CoA + Acetoacetyl-CoA (R00238, EC 2.3.1.9). Catalysed by acetyl-CoA C-acetyltransferase: Ple7327_4011.
Enzyme N6-(dihydrolipoyl)lysine => Enzyme N6-(lipoyl)lysine. Enzyme N6-(dihydrolipoyl)lysine + NAD+ <=> Enzyme N6-(lipoyl)lysine + NADH + H+ (R07618, EC 1.8.1.4). Catalysed by dihydrolipoyl dehydrogenase: Ple7327_1260.
